Organism: Sphingomonas dokdonensis. Proteins placed by automatic annotation (unreviewed entries).

Sub-pathway: thiamine phosphate from 4-amino-2-methyl-5-diphosphomethylpyrimidine and 4-methyl-5-(2-phosphoethyl)-thiazole
Step 1 of 1: thiamine phosphate synthase (EC 2.5.1.3). Genes: thiE (SPDO_08560, A0A245ZW48)
  2-[(2R,5Z)-2-carboxy-4-methylthiazol-5(2H)-ylidene]ethyl phosphate + 4-amino-2-methyl-5-(diphosphooxymethyl)pyrimidine + 2 H(+) = thiamine phosphate + CO2 + diphosphate [RHEA:47844]
  2-(2-carboxy-4-methylthiazol-5-yl)ethyl phosphate + 4-amino-2-methyl-5-(diphosphooxymethyl)pyrimidine + 2 H(+) = thiamine phosphate + CO2 + diphosphate [RHEA:47848]
  4-methyl-5-(2-phosphooxyethyl)-thiazole + 4-amino-2-methyl-5-(diphosphooxymethyl)pyrimidine + H(+) = thiamine phosphate + diphosphate [RHEA:22328]

Sub-pathway: thiamine diphosphate from thiamine phosphate
Step 1 of 1: thiamine-phosphate kinase (EC 2.7.4.16). Genes: thiL (SPDO_27800, A0A245ZF71)
  thiamine phosphate + ATP = thiamine diphosphate + ADP [RHEA:15913]

Not placed at a step:
Member: phosphomethylpyrimidine synthase (EC 4.1.99.17). Genes: thiC (SPDO_17330, A0A245ZJX0)
  5-amino-1-(5-phospho-beta-D-ribosyl)imidazole + S-adenosyl-L-methionine = 4-amino-2-methyl-5-(phosphooxymethyl)pyrimidine + CO + 5'-deoxyadenosine + formate + L-methionine + 3 H(+) [RHEA:24840]
Member: thiazole synthase (EC 2.8.1.10). Genes: thiG (SPDO_05940, A0A245ZVD9)
  [ThiS sulfur-carrier protein]-C-terminal-Gly-aminoethanethioate + 2-iminoacetate + 1-deoxy-D-xylulose 5-phosphate = [ThiS sulfur-carrier protein]-C-terminal Gly-Gly + 2-[(2R,5Z)-2-carboxy-4-methylthiazol-5(2H)-ylidene]ethyl phosphate + 2 H2O + H(+) [RHEA:26297]
Other members. Genes: thiD (SPDO_18070, A0A245ZK77)

Pathway: thiamine diphosphate biosynthesis (cofactor biosynthesis) in Sphingomonas dokdonensis.
